Organism: Pedobacter ginsenosidimutans. Proteins placed by automatic annotation (unreviewed entries).

Sub-pathway: pyridoxal 5'-phosphate from pyridoxine 5'-phosphate
Step 1 of 1: pyridoxal 5'-phosphate synthase (EC 1.4.3.5). Genes: pdxH (ASU31_26450, A0A0T5VHM4)
  pyridoxine 5'-phosphate + O2 = pyridoxal 5'-phosphate + H2O2 [RHEA:15149]
  pyridoxamine 5'-phosphate + O2 + H2O = pyridoxal 5'-phosphate + H2O2 + NH4(+) [RHEA:15817]

Pathway: pyridoxal 5'-phosphate salvage (cofactor metabolism) in Pedobacter ginsenosidimutans.
